Organism: Aquilegia oxysepala
Source: MapMan bin assignment (PLAZA 5.0)

Genes assigned to this bin (4):
Aqoxy1G01168, Aqoxy3G02844, Aqoxy3G02843, Aqoxy1G01167

MapMan bin: Nutrient uptake > nitrogen assimilation > nitrate uptake system > nitrate transporter (NRT2)
Identifier: 25.1.2.5
Parent bin: Nutrient uptake > nitrogen assimilation > nitrate uptake system
